# Cell cycle organisation > DNA replication > preinitiation

Organism: Salvia bowleyana
Source: MapMan bin assignment (PLAZA 5.0)

Cell cycle organisation > DNA replication > preinitiation > origin recognition complex (10):
- SalBow2G0695
- SalBow2G1152
- SalBow2G2012
- SalBow2G2171
- SalBow2G2463
- SalBow2G2610
- SalBow3G0216
- SalBow3G3950
- SalBow3G4106
- SalBow8G2600

Cell cycle organisation > DNA replication > preinitiation > MCM replicative DNA helicase complex (9):
SalBow2G0319, SalBow2G1437, SalBow3G0615, SalBow5G1700, SalBow5G3937, SalBow6G1352, SalBow6G3398, SalBow6G5453, SalBow7G1169

Cell cycle organisation > DNA replication > preinitiation > helicase auxiliary factor (CDT1) (2):
SalBow1G3741, SalBow5G1818

Cell cycle organisation > DNA replication > preinitiation > helicase loading factor (CDC6) (1):
SalBow6G0197

Cell cycle organisation > DNA replication > preinitiation > DNA topoisomerase (TOP1) (1):
- SalBow6G3031

Cell cycle organisation > DNA replication > preinitiation > DNA topoisomerase (TOP2) (1):
SalBow5G1665

Identifier: 13.2.1
Parent bin: Cell cycle organisation > DNA replication
Child terms with annotated genes: Cell cycle organisation > DNA replication > preinitiation > origin recognition complex (10); Cell cycle organisation > DNA replication > preinitiation > MCM replicative DNA helicase complex (9); Cell cycle organisation > DNA replication > preinitiation > helicase auxiliary factor (CDT1) (2); Cell cycle organisation > DNA replication > preinitiation > helicase loading factor (CDC6) (1); Cell cycle organisation > DNA replication > preinitiation > DNA topoisomerase (TOP1) (1); Cell cycle organisation > DNA replication > preinitiation > DNA topoisomerase (TOP2) (1)
